Lipoprotein biosynthesis (signal peptide cleavage) in Antarcticibacterium arcticum

Class: Protein modification. Proteins placed by automatic annotation (unreviewed entries).

Other members. Genes: lspA (FK178_05445, A0A5B8YLP1), lspA (FK178_12890, A0A5B8YMR4)
